A KEGG organism pathway
Organism: Mannheimia varigena USDA-ARS-USMARC-1312 (Prokaryotes > Bacteria > other Gammaproteobacteria > Mannheimia)
The steps and any description are KEGG's general ones. This genome's genes are matched to them by orthology.

Interactions and regulation (reference wiring, genes placed by orthology):
- Key: -> activation, -| inhibition, => induced expression, =| repressed expression, --- binding, -+- dissociation, ..> indirect effect, -/- lost interaction, ... state change.
- X874_15670 [luxS] is linked to R-THMF (relation type not given)

Genes:
- X874_15670: S-ribosylhomocysteine lyase [K07173; EC 4.4.1.21]
- X874_17880: Protein hfq [K03666]
- X874_5200: Anthranilate synthase component I [K01657; EC 4.1.3.27]
- X874_5190: Anthranilate synthase component II [K01658; EC 4.1.3.27]
- X874_6020: Phospho-2-dehydro-3-deoxyheptonate aldolase, Tyr-sensitive [K01626; EC 2.5.1.54]
- X874_9620: Phospho-2-dehydro-3-deoxyheptonate aldolase [K01626; EC 2.5.1.54]
- X874_9950: bifunctional amino acid-binding protein/DNA-binding protein [K01999]
- X874_12800: Long-chain-fatty-acid--CoA ligase [K01897; EC 6.2.1.3]
- X874_6110: long-chain-fatty-acid--CoA ligase [K01897; EC 6.2.1.3]
- X874_2200: Crp protein [K10914]
- X874_13000: Riboflavin biosynthesis protein RibD [K11752; EC 3.5.4.26, 1.1.1.193]
- X874_17440: Integral membrane protein [K09936]
- X874_4290: Periplasmic oligopeptide-binding protein [K15580]
- X874_5520: ABC-type oligopeptide transport system [K15581]
- X874_5510: Binding-protein-dependent transport system inner membrane component [K15582]
- X874_5500: ABC transporter, ATP-binding protein [K10823, K15583]
- X874_13910: Oligopeptide ABC superfamily ATP binding cassette transporter, binding protein [K02035]
- X874_3430: Nickel-binding periplasmic protein nikA [K02035]
- X874_12660: Binding-protein-dependent transport system inner membrane component [K02033]
- X874_3420: Binding-protein-dependent transport system inner membrane component [K02033]
- X874_12670: ABC transporter protein [K02031]
- X874_3410: Nickel transport system permease protein [K02034]
- X874_3400: ABC transporter ATP-binding protein [K02031]
- X874_12680: ABC transporter protein [K02032]
- X874_18630: Inner membrane protein oxaA [K03217]
- X874_18520: Preprotein translocase SecE subunit [K03073]
- X874_10860: Preprotein translocase subunit SecG [K03075]
- X874_1110: Protein translocase subunit SecY [K03076]
- X874_6670: UPF0092 membrane protein [K03210]
- X874_13620: Protein translocase subunit SecA [K03070; EC 7.4.2.8]
- X874_15020: Cell division protein FtsY-like protein [K03110]
- X874_16880: Protein-export protein secB [K03071]
- X874_1180: Signal recognition particle protein [K03106; EC 3.6.5.4]

The pathway described above: Quorum sensing - Mannheimia varigena USDA-ARS-USMARC-1312
KEGG pathway mvg02024
Class: Cellular Processes > Cellular community - prokaryotes

Quorum sensing (QS) is a regulatory system that allows bacteria to share information about cell density and adjust gene expression accordingly. All QS bacteria produce and release chemical signal molecules called autoinducers (AIs) that increase in concentration as a function of cell density. The most commonly studied AIs belong to one of the following three categories: acylated homoserine lactones, also referred to as AI-1, used by Gram-negative bacteria; peptide signals, used by Gram-positive bacteria; and AI-2, used by both Gram-negative and Gram-positive bacteria. QS can be divided into at least 4 steps: production of AIs by the bacterial cell; release of AIs, either actively or passively, into the surrounding environment; recognition of AIs by specific receptors; and leading to changes in gene regulation once they exceed a threshold concentration. The processes controlled by QS include virulence, competence, conjugation, antibiotic production, motility, sporulation, and biofilm formation.
